A KEGG organism pathway
Organism: Herbinix luporum (Prokaryotes > Bacteria > Clostridia > Herbinix)
The steps and any description are KEGG's general ones. This genome's genes are matched to them by orthology.

## Reaction sequence 1
(1) Tetrahydrofolate <=> 5,10-Methylenetetrahydrofolate. 5,10-Methylenetetrahydrofolate + Glycine + H2O <=> Tetrahydrofolate + L-Serine (R00945, EC 2.1.2.1). Catalysed by glycine hydroxymethyltransferase: glyA (SD1D_0588).
(2) 5,10-Methylenetetrahydrofolate <=> 5,10-Methenyltetrahydrofolate. 5,10-Methylenetetrahydrofolate + NADP+ <=> 5,10-Methenyltetrahydrofolate + NADPH (R01220, EC 1.5.1.5). Catalysed by methylenetetrahydrofolate dehydrogenase (NADP+) / methenyltetrahydrofolate cyclohydrolase: folD (SD1D_1093).
(3) 5,10-Methenyltetrahydrofolate <=> 10-Formyltetrahydrofolate. 5,10-Methenyltetrahydrofolate + H2O <=> 10-Formyltetrahydrofolate + H+ (R01655, EC 3.5.4.9). Catalysed by methylenetetrahydrofolate dehydrogenase (NADP+) / methenyltetrahydrofolate cyclohydrolase: folD.
(4) 10-Formyltetrahydrofolate <=> Tetrahydrofolate. Tetrahydrofolate + Formate + ATP <=> ADP + Orthophosphate + 10-Formyltetrahydrofolate (R00943, EC 6.3.4.3). Catalysed by formate--tetrahydrofolate ligase: fhs (SD1D_0937).

## Further reactions
  L-Methionine => S-Adenosyl-L-methionine. Orthophosphate + Diphosphate + S-Adenosyl-L-methionine <=> ATP + L-Methionine + H2O (R00177, EC 2.5.1.6). Catalysed by S-adenosylmethionine synthetase: metK (SD1D_2369).
  5-Methyltetrahydrofolate <=> Tetrahydrofolate. 5-Methyltetrahydrofolate + L-Homocysteine <=> Tetrahydrofolate + L-Methionine (R00946, EC 2.1.1.13). Catalysed by 5-methyltetrahydrofolate--homocysteine methyltransferase: SD1D_0617.
  Tetrahydrofolate <=> 5,10-Methylenetetrahydrofolate. [Protein]-S8-aminomethyldihydrolipoyllysine + Tetrahydrofolate <=> Dihydrolipoylprotein + 5,10-Methylenetetrahydrofolate + Ammonia (R04125, EC 2.1.2.10). Catalysed by glycine cleavage system T protein (aminomethyltransferase): gcvT (SD1D_1816).
  5,10-Methylenetetrahydrofolate <=> Dihydrofolate. dUMP + 5,10-Methylenetetrahydrofolate <=> Dihydrofolate + dTMP (R02101, EC 2.1.1.45). Catalysed by thymidylate synthase: thyA (SD1D_0456).
  Dihydrofolate <=> Tetrahydrofolate. Tetrahydrofolate + NAD+ <=> Dihydrofolate + NADH + H+ (R00936, EC 1.5.1.3). Catalysed by dihydrofolate reductase: SD1D_0457.
  Dihydrofolate <=> Tetrahydrofolate. Tetrahydrofolate + NADP+ <=> Dihydrofolate + NADPH + H+ (R00939, EC 1.5.1.3). Catalysed by dihydrofolate reductase: SD1D_0457.
  5,10-Methylenetetrahydrofolate => 5-Methyltetrahydrofolate. 5-Methyltetrahydrofolate + NAD+ <=> 5,10-Methylenetetrahydrofolate + NADH + H+ (R07168, EC 1.5.1.54). Catalysed by methylenetetrahydrofolate reductase (NADH): metF (SD1D_0219), SD1D_0249.
  5,10-Methenyltetrahydrofolate => Folinic acid. Folinic acid <=> 5,10-Methenyltetrahydrofolate + H2O (R02300, EC 2.1.2.10). Catalysed by glycine cleavage system T protein (aminomethyltransferase): gcvT.
  Folinic acid => 5,10-Methenyltetrahydrofolate. ATP + Folinic acid + H+ <=> ADP + Orthophosphate + 5,10-Methenyltetrahydrofolate (R02301, EC 6.3.3.2). Catalysed by 5-formyltetrahydrofolate cyclo-ligase: SD1D_1064.
  5,10-Methenyltetrahydrofolate => Tetrahydrofolate. 5'-Phosphoribosylglycinamide + 5,10-Methenyltetrahydrofolate + H2O <=> 5'-Phosphoribosyl-N-formylglycinamide + Tetrahydrofolate (R04326, EC 2.1.2.2). Catalysed by phosphoribosylglycinamide formyltransferase 1: SD1D_0406.
  10-Formyltetrahydrofolate <=> Tetrahydrofolate. 10-Formyltetrahydrofolate + 5'-Phosphoribosylglycinamide <=> Tetrahydrofolate + 5'-Phosphoribosyl-N-formylglycinamide (R04325, EC 2.1.2.2). Catalysed by phosphoribosylglycinamide formyltransferase 1: SD1D_0406.
  10-Formyltetrahydrofolate <=> Tetrahydrofolate. 10-Formyltetrahydrofolate + 1-(5'-Phosphoribosyl)-5-amino-4-imidazolecarboxamide <=> Tetrahydrofolate + 1-(5'-Phosphoribosyl)-5-formamido-4-imidazolecarboxamide (R04560, EC 2.1.2.3). Catalysed by phosphoribosylaminoimidazolecarboxamide formyltransferase / IMP cyclohydrolase: purH (SD1D_0465).
  Folate => Tetrahydrofolate. Tetrahydrofolate + 2 NAD+ <=> Folate + 2 NADH + 2 H+ (R00937, EC 1.5.1.3). Catalysed by dihydrofolate reductase: SD1D_0457.
  Folate => Tetrahydrofolate. Tetrahydrofolate + 2 NADP+ <=> Folate + 2 NADPH + 2 H+ (R00940, EC 1.5.1.3). Catalysed by dihydrofolate reductase: SD1D_0457.
  Folate <=> Dihydrofolate. Dihydrofolate + NAD+ <=> Folate + NADH + H+ (R02235, EC 1.5.1.3). Catalysed by dihydrofolate reductase: SD1D_0457.
  Folate <=> Dihydrofolate. Dihydrofolate + NADP+ <=> Folate + NADPH + H+ (R02236, EC 1.5.1.3). Catalysed by dihydrofolate reductase: SD1D_0457.

## Other genes on the map
  gcvPA (SD1D_1814): putative glycine dehydrogenase [decarboxylating] subunit 1 [K00282; EC 1.4.4.2]
  gcvPB (SD1D_1813): putative glycine dehydrogenase [decarboxylating] subunit 2 [K00283; EC 1.4.4.2]
  SD1D_1811: hypothetical protein [K00382; EC 1.8.1.4]
  SD1D_1815: hypothetical protein [K02437]

Name of this pathway: One carbon pool by folate - Herbinix luporum
KEGG pathway hsd00670
Class: Metabolism > Metabolism of cofactors and vitamins

## Modules complete in this genome
  C1-unit interconversion, prokaryotes (M00140)
  Glycine cleavage system (M00621)
